Pathway: Mycolic acid biosynthesis - Paraperibacillus marinus
KEGG pathway pmaf00074
Organism: Paraperibacillus marinus (Prokaryotes > Bacteria > Bacilli > Paraperibacillus)
Genes are placed on KEGG's reference pathway by orthology. The organism may not use every step.
Only part of this genome's gene assignments is listed here.
Class: Metabolism > Lipid metabolism

Reactions
  Apo-[acyl-carrier protein] => Acyl-carrier protein. CoA + Apo-[acyl-carrier protein] <=> Adenosine 3',5'-bisphosphate + Acyl-carrier protein (R01625, EC 2.7.8.7). Catalysed by holo-[acyl-carrier protein] synthase: acpS (V1498_01350).
